Organism: Planococcus rifietoensis. Proteins placed by automatic annotation (unreviewed entries).

Member: 3-hydroxyacyl-CoA dehydrogenase (EC 1.1.1.35). Genes: AUC31_04345 (A0A0U2ZBH4)
  a (3S)-3-hydroxyacyl-CoA + NAD(+) = a 3-oxoacyl-CoA + NADH + H(+) [RHEA:22432]

Pathway: fatty acid beta-oxidation (lipid metabolism) in Planococcus rifietoensis.
